Primary bile acid biosynthesis in Desulfatibacillum alkenivorans (strain AK-01)
Subsystem of Path2Models BMID000000140925, a genome-scale metabolic model of Desulfatibacillum alkenivorans (strain AK-01). It holds 2 reactions and 1 gene.
The model assigns no subsystems; reactions are grouped by the KEGG pathway of their KEGG reaction, so a group may be only a fragment of its pathway. Arrows are two-way because the pipeline did not curate directions.

1. 3alpha,7alpha-dihydroxy-5beta-cholestanoyl-CoA 25-epimerase, EC 5.1.99.4
   (25R)-3alpha,7alpha-dihydroxy-5beta-cholestan-26-oyl-CoA(4-) ⇌ (25S)-3α,7α-dihydroxy-5β-cholestanoyl-CoA  (intracellular)
   Genes: Dalk_0909

2. 3alpha,7alpha,12alpha-trihydroxy-5beta-cholestan-26-oyl-CoA 25-epimerase, EC 5.1.99.4
   (25R)-3alpha,7alpha,12alpha-trihydroxy-5beta-cholestan-26-oyl-CoA(4-) ⇌ (25S)-3α,7α,12α-trihydroxy-5β-cholestanoyl-CoA  (intracellular)
   Genes: Dalk_0909